Organism: Silvimonas terrae. Proteins placed by automatic annotation (unreviewed entries).

Sub-pathway: L-cysteine from L-serine
Step 1 of 2: serine O-acetyltransferase (EC 2.3.1.30). Genes: HNQ50_001763 (A0A840RF63)
  L-serine + acetyl-CoA = O-acetyl-L-serine + CoA [RHEA:24560]
Step 2 of 2: cysteine synthase (EC 2.5.1.47). Genes: HNQ50_000775 (A0A840R9N4), HNQ50_003441 (A0A840RHX4)
  O-acetyl-L-serine + hydrogen sulfide = L-cysteine + acetate [RHEA:14829]

Pathway: L-cysteine biosynthesis (amino-acid biosynthesis) in Silvimonas terrae.
